A KEGG organism pathway
Organism: Sporosarcina psychrophila (Prokaryotes > Bacteria > Bacilli > Sporosarcina)
The steps and any description are KEGG's general ones. This genome's genes are matched to them by orthology.

## Reactions
* L-Methionine => S-Adenosyl-L-methionine. Orthophosphate + Diphosphate + S-Adenosyl-L-methionine <=> ATP + L-Methionine + H2O (R00177, EC 2.5.1.6). Catalysed by S-adenosylmethionine synthetase: AZE41_05430.
* 3-Dehydroshikimate => 3,5-Dehydroshikimate. 3-Dehydroshikimate + NADP+ <=> 3,5-Dehydroshikimate + NADPH + H+ (R12885, EC 1.1.1.25). Catalysed by shikimate dehydrogenase: AZE41_09030.

Name of this pathway: Biosynthesis of various plant secondary metabolites - Sporosarcina psychrophila
KEGG pathway spsy00999
Class: Metabolism > Biosynthesis of other secondary metabolites
